Mannose type O-glycan biosynthesis - Actinotignum urinale
KEGG pathway auu00515
Organism: Actinotignum urinale (Prokaryotes > Bacteria > Actinomycetota > Actinotignum)
Projected from a reference pathway through KEGG orthologs, so not all of it need apply to this organism.
Only part of this genome's gene assignments is listed here.
Class: Metabolism > Glycan biosynthesis and metabolism

Reactions:
  Dolichyl phosphate D-mannose + [Protein]-L-serine => (Man)1 (Ser/Thr)1. Dolichyl phosphate D-mannose + [Protein]-L-serine <=> Dolichyl phosphate + G13027 (R07620, EC 2.4.1.109). Catalysed by dolichyl-phosphate-mannose-protein mannosyltransferase: CJ184_004185.
